1,6-anhydro-N-acetylmuramate degradation in Acidiphilium rubrum

Class: Amino-sugar metabolism. Proteins placed by automatic annotation (unreviewed entries).

Member: anhydro-N-acetylmuramic acid kinase (EC 2.7.1.170). Genes: anmK (SAMN05421828_10871, A0A8G2CK86)
  1,6-anhydro-N-acetyl-beta-muramate + ATP + H2O = N-acetyl-D-muramate 6-phosphate + ADP + H(+) [RHEA:24952]
